MapMan bin: Lipid metabolism > fatty acid biosynthesis > plastidial fatty acid synthase (ptFAS) system > ketoacyl-ACP reductase (KAR)
Species: Salvia bowleyana
Database: MapMan bin assignment (PLAZA 5.0)
Identifier: 5.1.4.4
Parent bin: Lipid metabolism > fatty acid biosynthesis > plastidial fatty acid synthase (ptFAS) system

Genes assigned to this bin (2):
- SalBow2G2039
- SalBow8G4626
